# Chromatin organisation > histone chaperone activities > FACT histone chaperone complex > component SPT16

Organism: Miscanthus sinensis
Source: MapMan bin assignment (PLAZA 5.0)

Genes assigned to this bin (3):
- Misin02G004500
- Misin07G263300
- Misin13G165400

Identifier: 12.2.2.1
Parent bin: Chromatin organisation > histone chaperone activities > FACT histone chaperone complex
